Chorismate biosynthesis in Streptomyces corchorusii

Class: Metabolic intermediate biosynthesis. Proteins placed by automatic annotation (unreviewed entries).

Sub-pathway: chorismate from D-erythrose 4-phosphate and phosphoenolpyruvate
Step 1 of 7: 3-deoxy-7-phosphoheptulonate synthase (EC 2.5.1.54). Genes: AQJ11_19370 (A0A124HMC9)
  D-erythrose 4-phosphate + phosphoenolpyruvate + H2O = 7-phospho-2-dehydro-3-deoxy-D-arabino-heptonate + phosphate [RHEA:14717]
Step 2 of 7: 3-dehydroquinate synthase (EC 4.2.3.4). Genes: aroB (AQJ11_30870, A0A117QBR6)
  7-phospho-2-dehydro-3-deoxy-D-arabino-heptonate = 3-dehydroquinate + phosphate [RHEA:21968]
Step 3 of 7: 3-dehydroquinate dehydratase (EC 4.2.1.10). Genes: aroQ (AQJ11_20245, A0A117QFM1)
  3-dehydroquinate = 3-dehydroshikimate + H2O [RHEA:21096]
Step 4 of 7: shikimate dehydrogenase (NADP(+)) (EC 1.1.1.25). Genes: aroE (AQJ11_06265, A0A101QL01)
  shikimate + NADP(+) = 3-dehydroshikimate + NADPH + H(+) [RHEA:17737]
Step 5 of 7: shikimate kinase (EC 2.7.1.71). Genes: aroK (AQJ11_30865, A0A117QBS2)
  shikimate + ATP = 3-phosphoshikimate + ADP + H(+) [RHEA:13121]
Step 6 of 7: 3-phosphoshikimate 1-carboxyvinyltransferase (EC 2.5.1.19). Genes: aroA (AQJ11_41960, A0A101PQT9), aroA (AQJ11_37825, A0A117QAH3)
  3-phosphoshikimate + phosphoenolpyruvate = 5-O-(1-carboxyvinyl)-3-phosphoshikimate + phosphate [RHEA:21256]
Step 7 of 7: chorismate synthase (EC 4.2.3.5). Genes: aroC (AQJ11_30860, A0A101PXR4)
  5-O-(1-carboxyvinyl)-3-phosphoshikimate = chorismate + phosphate [RHEA:21020]
